Organism: Petrocella atlantisensis. Proteins placed by automatic annotation (unreviewed entries).

Sub-pathway: L-homoserine from L-aspartate
Step 1 of 3: aspartate kinase (EC 2.7.2.4). Genes: lysCA (PATL70BA_1009, A0A3P7P9N7), dapG (PATL70BA_0414, A0A3P7PP50)
  L-aspartate + ATP = 4-phospho-L-aspartate + ADP [RHEA:23776]
Step 3 of 3: homoserine dehydrogenase (EC 1.1.1.3). Genes: PATL70BA_1011 (A0A3P7NVH2)
  L-homoserine + NADP(+) = L-aspartate 4-semialdehyde + NADPH + H(+) [RHEA:15761]

Sub-pathway: L-methionine from L-homocysteine (MetH route)
Step 1 of 1: methionine synthase (EC 2.1.1.13). Genes: metH (PATL70BA_2277, A0A3P7S7S3)
  (6S)-5-methyl-5,6,7,8-tetrahydrofolate + L-homocysteine = (6S)-5,6,7,8-tetrahydrofolate + L-methionine [RHEA:11172]

Sub-pathway: O-acetyl-L-homoserine from L-homoserine
Step 1 of 1: homoserine O-acetyltransferase (EC 2.3.1.31). Genes: metAA (PATL70BA_2965, A0A3P7S203)
  L-homoserine + acetyl-CoA = O-acetyl-L-homoserine + CoA [RHEA:13701]

Pathway: L-methionine biosynthesis via de novo pathway (amino-acid biosynthesis) in Petrocella atlantisensis.
